protein > synthesis > ribosomal protein > prokaryotic > chloroplast
Chlamydomonas reinhardtii, MapMan bin assignment (MapMan 3, JGI v5.5)

Identifier: 29.2.1.1.1
Parent bin: protein > synthesis > ribosomal protein > prokaryotic
Child terms with annotated genes: protein > synthesis > ribosomal protein > prokaryotic > chloroplast > 50S subunit (23); protein > synthesis > ribosomal protein > prokaryotic > chloroplast > 30S subunit (22)

protein > synthesis > ribosomal protein > prokaryotic > chloroplast > 50S subunit (23):
CHLRE_01g050316v5 CHLRE_02g088900v5 CHLRE_07g348850v5 CHLRE_11g479500v5 CHLRE_13g580850v5 CHLRE_02g108850v5 CHLRE_16g652550v5 CHLRE_13g581650v5 CHLRE_12g556050v5 CHLRE_09g415950v5 CHLRE_08g365400v5 CHLRE_48g761197v5 CHLRE_06g293700v5 Cre-1.g2717059 CHLRE_07g330450v5 Cre-1.g2717012 CHLRE_06g272850v5 Cre-1.g2717055 Cre-1.g2717054 CHLRE_01g052100v5 Cre-1.g2717058 CHLRE_06g265800v5 CHLRE_01g022250v5

protein > synthesis > ribosomal protein > prokaryotic > chloroplast > 30S subunit (22):
- Cre-1.g2717036
- Cre-1.g2716974
- CHLRE_12g493950v5 (uncharacterized protein)
- CHLRE_02g083950v5 (uncharacterized protein)
- CHLRE_05g237450v5 (uncharacterized protein)
- CHLRE_02g118950v5 (uncharacterized protein)
- Cre-1.g2716955
- Cre-1.g2717001
- Cre-1.g2717006
- CHLRE_12g494750v5 (uncharacterized protein)
- Cre-1.g2717056
- Cre-1.g2717007
- Cre-1.g2717005
- Cre-1.g2716952
- CHLRE_12g494450v5 (uncharacterized protein)
- CHLRE_16g659950v5 (uncharacterized protein)
- CHLRE_06g288400v5 (uncharacterized protein)
- Cre-1.g2716997
- CHLRE_03g195650v5 (uncharacterized protein)
- CHLRE_06g264300v5 (uncharacterized protein)
- Cre-1.g2716973
- Cre-1.g2717010
